# Folate transport and metabolism - Candidatus Paracaedimonas acanthamoebae
KEGG pathway caq04981
Organism: Candidatus Paracaedimonas acanthamoebae (Prokaryotes > Bacteria > Alphaproteobacteria > Paracaedimonas)
Genes are placed on KEGG's reference pathway by orthology. The organism may not use every step.
Class: Organismal Systems > Digestive system

## Genes
* IM40_05615: hypothetical protein [K01934; EC 6.3.3.2]
* glyA (IM40_03325): serine hydroxymethyltransferase [K00600; EC 2.1.2.1]
